Target: Dpys
Organism: Mus musculus (translated from human by orthology)
Evidence: text mining, prediction, high-throughput screens or automatic expansion of pathway diagrams; not curated as such by hand
Identifier: Q9EQF5
Protein name: Dihydropyrimidinase

Text-mined or predicted regulation:
- Transcription factors without a cited paper, each regulates transcription of Dpys: Cebpa [PAZAR, ReMap, DoRothEA confidence B]; Cebpg [ReMap, DoRothEA confidence D]; Ctcf, Egr1, Foxa1, Prdm14, Sox2, Stat1 [PAZAR, DoRothEA confidence D]; Gata3 [HOCOMOCO, PAZAR, DoRothEA confidence C]